A KEGG organism pathway
Organism: Candidatus Njordibacter sp. Uisw_002 (Prokaryotes > Bacteria > other Gammaproteobacteria > Njordibacter)
Genes are placed on KEGG's reference pathway by orthology. The organism may not use every step.
Only part of this genome's gene assignments is listed here.

## Reactions
- L-Aspartate => 4-Phospho-L-aspartate. ATP + L-Aspartate <=> ADP + 4-Phospho-L-aspartate (R00480, EC 2.7.2.4). Catalysed by aspartate kinase: ABXT42_01880.
- Sulfate => Adenylyl sulfate. ATP + Sulfate <=> Diphosphate + Adenylyl sulfate (R00529, EC 2.7.7.4). Catalysed by sulfate adenylyltransferase subunit 1: cysN (ABXT42_07200); sulfate adenylyltransferase subunit 2: cysD (ABXT42_07195).
- Pyruvate + L-Aspartate 4-semialdehyde => (2S,4S)-4-Hydroxy-2,3,4,5-tetrahydrodipicolinate. L-Aspartate 4-semialdehyde + Pyruvate <=> (2S,4S)-4-Hydroxy-2,3,4,5-tetrahydrodipicolinate + H2O (R10147, EC 4.3.3.7). Catalysed by 4-hydroxy-tetrahydrodipicolinate synthase: dapA (ABXT42_04965), ABXT42_07140.
- (2S,4S)-4-Hydroxy-2,3,4,5-tetrahydrodipicolinate => 2,3,4,5-Tetrahydrodipicolinate. 2,3,4,5-Tetrahydrodipicolinate + NAD+ + H2O <=> (2S,4S)-4-Hydroxy-2,3,4,5-tetrahydrodipicolinate + NADH + H+ (R04198, EC 1.17.1.8). Catalysed by 4-hydroxy-tetrahydrodipicolinate reductase: dapB (ABXT42_10710).
- (2S,4S)-4-Hydroxy-2,3,4,5-tetrahydrodipicolinate => 2,3,4,5-Tetrahydrodipicolinate. 2,3,4,5-Tetrahydrodipicolinate + NADP+ + H2O <=> (2S,4S)-4-Hydroxy-2,3,4,5-tetrahydrodipicolinate + NADPH + H+ (R04199, EC 1.17.1.8). Catalysed by 4-hydroxy-tetrahydrodipicolinate reductase: dapB.

## Other genes on the map
- asd (ABXT42_06470): (GenBank) aspartate-semialdehyde dehydrogenase [K00133; EC 1.2.1.11]

This pathway is Monobactam biosynthesis - Candidatus Njordibacter sp. Uisw_002.
KEGG pathway njo00261
Class: Metabolism > Biosynthesis of other secondary metabolites
